One subsystem of Frankia sp. Ccl3 (ModelSEED/ProjectNotebooks), a genome-scale metabolic model of Frankia sp.: 9 reactions and 9 genes.
The model file names no subsystems; reactions are grouped by the subsystem or pathway that their identifiers have in BiGG, VMH, KEGG or MetaCyc, so a group may be only a fragment of its pathway.

1. GTP 7,8-8,9-dihydrolase (pyrophosphate-forming), EC 3.5.4.25
   3 H2O + GTP -> Formate + PPi + 2,5-Diamino-6-(5'-phosphoribosylamino)-4-pyrimidineone + H+  (cytosol)
   Genes: peg_3148

2. 2,5-Diamino-6-hydroxy-4-(5-phosphoribosylamino)-pyrimidine, EC 3.5.4.26
   H2O + 2,5-Diamino-6-(5'-phosphoribosylamino)-4-pyrimidineone + H+ -> NH3 + 5-Amino-6--5-phosphoribosylaminouracil  (cytosol)
   Genes: peg_1165 or peg_1881 or peg_2123

3. 5-amino-6-(5-phosphoribitylamino)uracil:NADP+ 1'-oxidoreductase, EC 1.1.1.193
   NADP + 5-Amino-6--5-phosphoribitylaminouracil <-> 5-Amino-6--5-phosphoribosylaminouracil + NADPH + H+  (cytosol)
   Genes: peg_1165 or peg_1327

4. pyrimidine phosphatase, EC 3.1.3.-, 3.1.3.104
   H2O + 5-Amino-6--5-phosphoribitylaminouracil -> 4--1-D-Ribitylamino-5-aminouracil + Phosphate + H+  (cytosol)
   Genes: GAP

5. 6,7-Dimethyl-8-(1-D-ribityl)lumazine:6,7-dimethyl-8-(1-D-ribityl), EC 2.5.1.78
   3-4-dihydroxy-2-butanone4-phosphate + 4--1-D-Ribitylamino-5-aminouracil <-> 2 H2O + Phosphate + H+ + 6-7-Dimethyl-8--1-D-ribityllumazine  (cytosol)
   Genes: peg_3147

6. 6,7-Dimethyl-8-(1-D-ribityl)lumazine:6,7-dimethyl-8-(1-D-ribityl), EC 2.5.1.9
   2 6-7-Dimethyl-8--1-D-ribityllumazine -> 4--1-D-Ribitylamino-5-aminouracil + Riboflavin  (cytosol)
   Genes: peg_3149

7. ATP:riboflavin 5'-phosphotransferase, EC 2.7.1.26
   Riboflavin + ATP <-> ADP + FMN  (cytosol)
   Genes: peg_3514

8. ATP:FMN adenylyltransferase, EC 2.7.7.2
   ATP + FMN -> FAD + PPi  (cytosol)
   Genes: peg_3514

9. 3,4-Dihydroxy-2-butanone 4-phosphate synthase, EC 4.1.99.12
   D-Ribulose5-phosphate -> Formate + 3-4-dihydroxy-2-butanone4-phosphate + H+  (cytosol)
   Genes: peg_3148

Genes: peg_3148, peg_3514, GAP, peg_3147, peg_1165, peg_1327, peg_1881, peg_2123, peg_3149

Subsystem: Riboflavin metabolism